Pathway: Pyrimidine metabolism - Burkholderia stagnalis
KEGG pathway bstg00240
Organism: Burkholderia stagnalis (Prokaryotes > Bacteria > Betaproteobacteria > Burkholderia)
The steps and any description are KEGG's general ones. This genome's genes are matched to them by orthology.
Class: Metabolism > Nucleotide metabolism

Pyrimidine degradation, uracil => beta-alanine, thymine => 3-aminoisobutanoate (module M00046, complete in this genome)
1. Uracil <=> 5,6-Dihydrouracil. 5,6-Dihydrouracil + NAD+ <=> Uracil + NADH + H+ (R00977, EC 1.3.1.1). Catalysed by dihydropyrimidine dehydrogenase (NAD+) subunit PreT: WT74_17370; dihydropyrimidine dehydrogenase (NAD+) subunit PreA: WT74_17365.
2. 5,6-Dihydrouracil <=> 3-Ureidopropionate. 5,6-Dihydrouracil + H2O <=> 3-Ureidopropionate (R02269, EC 3.5.2.2). Catalysed by dihydropyrimidinase: WT74_17355.
3. 3-Ureidopropionate => beta-Alanine. 3-Ureidopropionate + H2O <=> beta-Alanine + CO2 + Ammonia (R00905, EC 3.5.1.6). Catalysed by beta-ureidopropionase / N-carbamoyl-L-amino-acid hydrolase: WT74_06460, WT74_17375, WT74_24910.
4. New starting compound: Thymine <=> (R)-5,6-Dihydrothymine. (R)-5,6-Dihydrothymine + NAD+ <=> Thymine + NADH + H+ (R11026, EC 1.3.1.1). Catalysed by dihydropyrimidine dehydrogenase (NAD+) subunit PreT: WT74_17370; dihydropyrimidine dehydrogenase (NAD+) subunit PreA: WT74_17365.
5. (R)-5,6-Dihydrothymine <=> (R)-3-Ureidoisobutyrate. (R)-5,6-Dihydrothymine + H2O <=> (R)-3-Ureidoisobutyrate (R03055, EC 3.5.2.2). Catalysed by dihydropyrimidinase: WT74_17355.
6. (R)-3-Ureidoisobutyrate => (R)-3-Amino-2-methylpropanoate. (R)-3-Ureidoisobutyrate + H2O <=> (R)-3-Amino-2-methylpropanoate + CO2 + Ammonia (R04666, EC 3.5.1.6). Catalysed by beta-ureidopropionase / N-carbamoyl-L-amino-acid hydrolase: WT74_06460, WT74_17375, WT74_24910.

Pyrimidine deoxyribonucleotide biosynthesis, UDP => dTTP (module M00938, complete in this genome)
1. UDP => dUDP. dUDP + Thioredoxin disulfide + H2O <=> Thioredoxin + UDP (R02018, EC 1.17.4.1). Catalysed by ribonucleoside-diphosphate reductase alpha chain: WT74_02915, WT74_26495, WT74_27080; ribonucleoside-diphosphate reductase beta chain: WT74_02920.
2. dUDP <=> dUTP. ATP + dUDP <=> ADP + dUTP (R02331, EC 2.7.4.6). Catalysed by nucleoside-diphosphate kinase: WT74_09525.
3. dUTP => dUMP. dUTP + H2O <=> dUMP + Diphosphate (R02100, EC 3.6.1.23). Catalysed by dUTP diphosphatase: WT74_13425.
4. dUMP => dTMP. dUMP + 5,10-Methylenetetrahydrofolate <=> Dihydrofolate + dTMP (R02101, EC 2.1.1.45). Catalysed by thymidylate synthase: thyA (WT74_05455).
5. dTMP => dTDP. ATP + dTMP <=> ADP + dTDP (R02094, EC 2.7.4.9). Catalysed by dTMP kinase: tmk (WT74_09900).
6. dTDP <=> dTTP. ATP + dTDP <=> ADP + dTTP (R02093, EC 2.7.4.6). Catalysed by nucleoside-diphosphate kinase: WT74_09525.

Pyrimidine ribonucleotide biosynthesis, UMP => UDP/UTP,CDP/CTP (module M00052, complete in this genome)
1. UMP <=> UDP. ATP + UMP <=> ADP + UDP (R00158, EC 2.7.4.22). Catalysed by uridylate kinase: WT74_10515.
2. UDP <=> UTP. ATP + UDP <=> ADP + UTP (R00156, EC 2.7.4.6). Catalysed by nucleoside-diphosphate kinase: WT74_09525.
3. UTP => CTP. ATP + UTP + Ammonia <=> ADP + Orthophosphate + CTP (R00571, EC 6.3.4.2). Catalysed by CTP synthase: pyrG (WT74_11020). Alternatively: ATP + UTP + L-Glutamine + H2O <=> ADP + Orthophosphate + CTP + L-Glutamate (R00573, EC 6.3.4.2). Catalysed by CTP synthase: pyrG.
4. CTP <=> CDP. ATP + CDP <=> ADP + CTP (R00570, EC 2.7.4.6). Catalysed by nucleoside-diphosphate kinase: WT74_09525.

Deoxyribonucleotide biosynthesis, ADP/GDP/CDP/UDP => dATP/dGTP/dCTP/dUTP (module M00053, complete in this genome)
1. ADP => dADP. dADP + Thioredoxin disulfide + H2O <=> Thioredoxin + ADP (R02017, EC 1.17.4.1). Catalysed by ribonucleoside-diphosphate reductase alpha chain: WT74_02915, WT74_26495, WT74_27080; ribonucleoside-diphosphate reductase beta chain: WT74_02920.
2. dADP => dATP. ATP + dADP <=> ADP + dATP (R01137, EC 2.7.4.6). Catalysed by nucleoside-diphosphate kinase: WT74_09525.
3. New starting compound: GDP => dGDP. dGDP + Thioredoxin disulfide + H2O <=> GDP + Thioredoxin (R02019, EC 1.17.4.1). Catalysed by ribonucleoside-diphosphate reductase alpha chain: WT74_02915, WT74_26495, WT74_27080; ribonucleoside-diphosphate reductase beta chain: WT74_02920.
4. dGDP => dGTP. ATP + dGDP <=> ADP + dGTP (R01857, EC 2.7.4.6). Catalysed by nucleoside-diphosphate kinase: WT74_09525.
5. New starting compound: CDP => dCDP. dCDP + Thioredoxin disulfide + H2O <=> Thioredoxin + CDP (R02024, EC 1.17.4.1). Catalysed by ribonucleoside-diphosphate reductase alpha chain: WT74_02915, WT74_26495, WT74_27080; ribonucleoside-diphosphate reductase beta chain: WT74_02920.
6. dCDP <=> dCTP. ATP + dCDP <=> ADP + dCTP (R02326, EC 2.7.4.6). Catalysed by nucleoside-diphosphate kinase: WT74_09525.
7. New starting compound: UDP => dUDP. Reaction R02018 (WT74_02915, WT74_26495, WT74_27080, WT74_02920), as in step 1 of module M00938.
8. dUDP <=> dUTP. Reaction R02331 (WT74_09525), as in step 2 of module M00938.

De novo pyrimidine biosynthesis, glutamine (+ PRPP) => UMP (module M00051, partly present)
1. L-Glutamine => Carbamoyl phosphate. 2 ATP + L-Glutamine + HCO3- + H2O <=> 2 ADP + Orthophosphate + L-Glutamate + Carbamoyl phosphate (R00575, EC 6.3.5.5). Catalysed by carbamoyl-phosphate synthase large subunit: carB (WT74_06640); carbamoyl-phosphate synthase small subunit: WT74_06630.
2. Carbamoyl phosphate => N-Carbamoyl-L-aspartate. Carbamoyl phosphate + L-Aspartate <=> Orthophosphate + N-Carbamoyl-L-aspartate (R01397, EC 2.1.3.2). Catalysed by aspartate carbamoyltransferase catalytic subunit: pyrB (WT74_04245), WT74_29160.
3. N-Carbamoyl-L-aspartate <=> (S)-Dihydroorotate. (S)-Dihydroorotate + H2O <=> N-Carbamoyl-L-aspartate (R01993, EC 3.5.2.3). Catalysed by dihydroorotase: WT74_03320, WT74_04250.
4. (S)-Dihydroorotate <=> Orotate. (S)-Dihydroorotate + Quinone <=> Orotate + Hydroquinone (R01868, EC 1.3.5.2). Catalysed by dihydroorotate dehydrogenase: WT74_08050.
5. Orotate + 5-Phospho-alpha-D-ribose 1-diphosphate <=> Orotidine 5'-phosphate. Orotidine 5'-phosphate + Diphosphate <=> Orotate + 5-Phospho-alpha-D-ribose 1-diphosphate (R01870, EC 2.4.2.10). Catalysed by orotate phosphoribosyltransferase: WT74_01530.
6. Orotidine 5'-phosphate => UMP. Orotidine 5'-phosphate <=> UMP + CO2 (R00965, EC 4.1.1.23). Catalysed by orotidine-5'-phosphate decarboxylase: pyrF (WT74_03070).

Further reactions
* 3-Oxopropanoate => 3-Hydroxypropanoate. 3-Hydroxypropanoate + NADP+ <=> 3-Oxopropanoate + NADPH + H+ (R09289, EC 1.1.1.-). Catalysed by 3-hydroxypropanoate dehydrogenase: WT74_28660; 3-hydroxy acid dehydrogenase / malonic semialdehyde reductase: WT74_03915.
* Uracil => UMP. UMP + Diphosphate <=> Uracil + 5-Phospho-alpha-D-ribose 1-diphosphate (R00966, EC 2.4.2.9). Catalysed by uracil phosphoribosyltransferase: WT74_12125; pyrimidine operon attenuation protein / uracil phosphoribosyltransferase: WT74_04240.
* UMP => Uridine. UMP + H2O <=> Uridine + Orthophosphate (R00963, EC 3.1.3.5). Catalysed by 5'/3'-nucleotidase: WT74_09565, WT74_21305.
* Uracil <=> Pseudouridine 5'-phosphate. Uracil + D-Ribose 5-phosphate <=> Pseudouridine 5'-phosphate + H2O (R01055, EC 4.2.1.70). Catalysed by pseudouridylate synthase: WT74_17105.
* Uridine <=> Uracil. Uridine + Orthophosphate <=> Uracil + alpha-D-Ribose 1-phosphate (R01876, EC 2.4.2.2). Catalysed by purine/pyrimidine-nucleoside phosphorylase: WT74_27700.
* dUMP => dUDP. ATP + dUMP <=> ADP + dUDP (R02098, EC 2.7.4.9). Catalysed by dTMP kinase: tmk.
* dUMP => Deoxyuridine. dUMP + H2O <=> Deoxyuridine + Orthophosphate (R02102, EC 3.1.3.5). Catalysed by 5'/3'-nucleotidase: WT74_09565, WT74_21305.
* Deoxyuridine <=> Uracil. Deoxyuridine + Orthophosphate <=> Uracil + 2-Deoxy-D-ribose 1-phosphate (R02484, EC 2.4.2.4). Catalysed by thymidine phosphorylase: WT74_17335.
* dTMP => Thymidine. dTMP + H2O <=> Thymidine + Orthophosphate (R01569, EC 3.1.3.5). Catalysed by 5'/3'-nucleotidase: WT74_09565, WT74_21305.
* Thymidine <=> Thymine + 2-Deoxy-D-ribose 1-phosphate. Thymidine + Orthophosphate <=> Thymine + 2-Deoxy-D-ribose 1-phosphate (R01570, EC 2.4.2.2, 2.4.2.4). Catalysed by thymidine phosphorylase: WT74_17335; purine/pyrimidine-nucleoside phosphorylase: WT74_27700.
* dTTP => dTMP. dTTP + H2O <=> dTMP + Diphosphate (R11323, EC 3.6.1.-). Catalysed by nucleoside triphosphate pyrophosphatase: WT74_12160.
* UTP => UMP. UTP + H2O <=> UMP + Diphosphate (R00662, EC 3.6.1.-). Catalysed by nucleoside triphosphate pyrophosphatase: WT74_12160.
* CTP => CMP. CTP + H2O <=> CMP + Diphosphate (R00515, EC 3.6.1.-). Catalysed by nucleoside triphosphate pyrophosphatase: WT74_12160.
* Cytosine => Uracil. Cytosine + H2O <=> Uracil + Ammonia (R00974, EC 3.5.4.1). Catalysed by cytosine/creatinine deaminase: WT74_26100.
* Cytosine <=> Cytidine. Cytidine + Orthophosphate <=> Cytosine + alpha-D-Ribose 1-phosphate (R02296, EC 2.4.2.2). Catalysed by purine/pyrimidine-nucleoside phosphorylase: WT74_27700.
* CMP => Cytidine. CMP + H2O <=> Cytidine + Orthophosphate (R00511, EC 3.1.3.5). Catalysed by 5'/3'-nucleotidase: WT74_09565, WT74_21305.
* CMP <=> CDP. ATP + CMP <=> ADP + CDP (R00512, EC 2.7.4.25). Catalysed by CMP/dCMP kinase: WT74_05220.
* dCMP => Deoxycytidine. dCMP + H2O <=> Deoxycytidine + Orthophosphate (R01664, EC 3.1.3.5). Catalysed by 5'/3'-nucleotidase: WT74_09565, WT74_21305.
* dCMP <=> dCDP. ATP + dCMP <=> ADP + dCDP (R01665, EC 2.7.4.25). Catalysed by CMP/dCMP kinase: WT74_05220.
* 2'-Deoxy-5-hydroxymethylcytidine-5'-diphosphate => 2'-Deoxy-5-hydroxymethylcytidine-5'-triphosphate. 2'-Deoxy-5-hydroxymethylcytidine-5'-diphosphate + ATP <=> 2'-Deoxy-5-hydroxymethylcytidine-5'-triphosphate + ADP (R00139, EC 2.7.4.6). Catalysed by nucleoside-diphosphate kinase: WT74_09525.
* Deoxycytidine => Deoxyuridine. Deoxycytidine + H2O <=> Deoxyuridine + Ammonia (R02485, EC 3.5.4.5). Catalysed by cytidine deaminase: WT74_17300.
* dCTP => dUTP. dCTP + H2O <=> dUTP + Ammonia (R02325, EC 3.5.4.13). Catalysed by dCTP deaminase: dcd (WT74_13035).
* Cytidine => Uridine. Cytidine + H2O <=> Uridine + Ammonia (R01878, EC 3.5.4.5). Catalysed by cytidine deaminase: WT74_17300.
* 5-Methylcytosine => Thymine. 5-Methylcytosine + H2O <=> Thymine + Ammonia (R01411, EC 3.5.4.1). Catalysed by cytosine/creatinine deaminase: WT74_26100.
* 2',3'-Cyclic UMP => 3'-UMP. 2',3'-Cyclic UMP + H2O <=> 3'-UMP (R03538, EC 3.1.4.16). Catalysed by 2',3'-cyclic-nucleotide 2'-phosphodiesterase / 3'-nucleotidase: WT74_15335.
* 3'-UMP => Uridine. 3'-UMP + H2O <=> Uridine + Orthophosphate (R01877, EC 3.1.3.6). Catalysed by 2',3'-cyclic-nucleotide 2'-phosphodiesterase / 3'-nucleotidase: WT74_15335; 5'/3'-nucleotidase: WT74_09565, WT74_21305.
* 2',3'-Cyclic CMP => 3'-CMP. 2',3'-Cyclic CMP + H2O <=> 3'-CMP (R03929, EC 3.1.4.16). Catalysed by 2',3'-cyclic-nucleotide 2'-phosphodiesterase / 3'-nucleotidase: WT74_15335.
* 3'-CMP => Cytidine. 3'-CMP + H2O <=> Cytidine + Orthophosphate (R02370, EC 3.1.3.6). Catalysed by 2',3'-cyclic-nucleotide 2'-phosphodiesterase / 3'-nucleotidase: WT74_15335; 5'/3'-nucleotidase: WT74_09565, WT74_21305.

Compounds on the reference map, across all species
UDP; DNA; RNA; CMP; CTP; L-Glutamine; UTP; Urea; beta-Alanine; UMP; Uracil; CDP; 5-Phospho-alpha-D-ribose 1-diphosphate; Carbamoyl phosphate; Thymine; Thymidine; 3-Oxopropanoate; dCMP; Orotate; Uridine; (S)-Dihydroorotate; dTDP; dTMP; dUMP; Cytosine; Malonate; 5,6-Dihydrouracil; N-Carbamoyl-L-aspartate; dCTP; dTTP; dUTP; Cytidine; Deoxyuridine; 2-Deoxy-D-ribose 1-phosphate; dCDP; Barbiturate; Deoxycytidine; 3',5'-Cyclic CMP; 3-Hydroxypropanoate; Orotidine 5'-phosphate; Pseudouridine 5'-phosphate; (R)-3-Amino-2-methylpropanoate; dUDP; 3'-UMP; Carbamate; Pseudouridine; Methylmalonate; 2',3'-Cyclic CMP; 2',3'-Cyclic UMP; 5-Methylcytosine; 3-Ureidopropionate; 5-Hydroxymethyldeoxycytidylate; 5-Methylbarbiturate; 3'-CMP; P1,P4-Bis(5'-uridyl) tetraphosphate; 2'-Deoxy-5-hydroxymethylcytidine-5'-diphosphate; 2'-Deoxy-5-hydroxymethylcytidine-5'-triphosphate; 3-Oxo-3-ureidopropanoate; (Z)-3-Ureidoacrylate peracid; (Z)-3-Peroxyaminoacrylate; Aminoacrylate; Ureidoacrylate; 3-Oxo-3-ureidoisobutyrate; (R)-5,6-Dihydrothymine; (R)-3-Ureidoisobutyrate; 3',5'-Cyclic UMP

Modules complete in this genome
* Pyrimidine degradation, uracil => beta-alanine, thymine => 3-aminoisobutanoate (M00046)
* Pyrimidine ribonucleotide biosynthesis, UMP => UDP/UTP,CDP/CTP (M00052)
* Deoxyribonucleotide biosynthesis, ADP/GDP/CDP/UDP => dATP/dGTP/dCTP/dUTP (M00053)
* Pyrimidine deoxyribonucleotide biosynthesis, UDP => dTTP (M00938)

Related pathways
* Pentose phosphate pathway; Arginine biosynthesis; Alanine, aspartate and glutamate metabolism; Valine, leucine and isoleucine degradation; beta-Alanine metabolism
